MapMan bin: Enzyme classification > EC_2 transferases > EC_2.1 transferase transferring one-carbon group
Species: Glycine max
Database: MapMan bin assignment (PLAZA 5.0)
Identifier: 50.2.1
Parent bin: Enzyme classification > EC_2 transferases

Genes assigned to this bin (70):
Glyma.01G147300 Glyma.02G121000 Glyma.02G233100 Glyma.04G227800 Glyma.07G048702 Glyma.08G247060 Glyma.09G194500 Glyma.09G253832 Glyma.12G119600 Glyma.13G166000 Glyma.14G005000 Glyma.14G200700 Glyma.15G089900 Glyma.16G134666 Glyma.16G134732 Glyma.20G003600 IOMT1 IOMT2 LOC100527621 LOC100776895 LOC100777559 LOC100779492 LOC100780661 LOC100781008 LOC100782951
LOC100783664 LOC100784030 LOC100787536 LOC100788340 LOC100788873 LOC100789402 LOC100790489 LOC100793053 LOC100793263 LOC100793348 LOC100793878 LOC100794122 LOC100794392 LOC100794757 LOC100795012 LOC100795270 LOC100795584 LOC100796701 LOC100796916 LOC100798295 LOC100798347 LOC100800801 LOC100800912 LOC100802033 LOC100802593
LOC100803105 LOC100803319 LOC100803378 LOC100803633 LOC100807238 LOC100807574 LOC100808134 LOC100808660 LOC100812768 LOC100813166 LOC100814233 LOC100815647 LOC100818947 LOC100819588 LOC102667160 LOC106794104 LOC106796370 LOC121172705 SABATH1 SABATH2
